Organism: Streptomyces cyaneochromogenes. Proteins placed by automatic annotation (unreviewed entries).

Sub-pathway: CO(2) and formate from oxalate
Step 1 of 2: formyl-CoA transferase (EC 2.8.3.16). Genes: frc (EJ357_39390, A0A3Q9ETI6)
  formyl-CoA + oxalate = oxalyl-CoA + formate [RHEA:16545]

Pathway: oxalate degradation (metabolic intermediate degradation) in Streptomyces cyaneochromogenes.
